AMP biosynthesis via de novo pathway in Gulbenkiania mobilis

Class: Purine metabolism. Proteins placed by automatic annotation (unreviewed entries).

Sub-pathway: AMP from IMP
Step 1 of 2: adenylosuccinate synthase (EC 6.3.4.4). Genes: purA (Ga0061063_2432, A0A0K6H3N8)
  IMP + L-aspartate + GTP = N(6)-(1,2-dicarboxyethyl)-AMP + GDP + phosphate + 2 H(+) [RHEA:15753]
Step 2 of 2: adenylosuccinate lyase (EC 4.3.2.2). Genes: Ga0061063_0537 (A0A0K6GSG9)
  N(6)-(1,2-dicarboxyethyl)-AMP = fumarate + AMP [RHEA:16853]
  (2S)-2-[5-amino-1-(5-phospho-beta-D-ribosyl)imidazole-4-carboxamido]succinate = 5-amino-1-(5-phospho-beta-D-ribosyl)imidazole-4-carboxamide + fumarate [RHEA:23920]
